Cyanate degradation

Organism: Jatropha curcas
Source: Plant Reactome R-JCU-1119586; GO: cyanate catabolic process (GO:0009440)

Inferred computationally, by protein orthology, from the curated rice pathway; names of forms and residue numbers follow that pathway's proteins.

Parent pathway: Inorganic nutrients metabolism

Steps in order:

Step 1. Cyanate lyase
HCO3- + cyanate + H+ => CO2 + carbamate
Compartment: cytosol
Catalyst: JcCA0255951.10, cyanate hydratase activity (EC 4.2.1.104)
Where:
  HCO3- = hydrogencarbonate
Followed by: step 2

Step 2. carbonic anhydrase
CO2 + H2O => HCO3-
Compartment: cytosol
Catalyst: carbonate dehydratase, carbonate dehydratase activity (EC 4.2.1.1)
Where:
  carbonate dehydratase = any of Homologues of bifunctional monodehydroascorbate reductase and carbonic anhydrasenectarin-3 precursor (LOC_OS02G33030), Homologues of bifunctional monodehydroascorbate reductase and carbonic anhydrasenectarin-3 precursor (LOC_OS08G32750), Homologues of carbonic anhydrase (LOC_OS01G45274), JcCB0004891.30
  Homologues of bifunctional monodehydroascorbate reductase and carbonic anhydrasenectarin-3 precursor (LOC_OS02G33030) = any of JcCA0136421.10, JcCA0273051.10, JcCA0151501.10
  Homologues of bifunctional monodehydroascorbate reductase and carbonic anhydrasenectarin-3 precursor (LOC_OS08G32750) = any of JcCB0053231.10, JcCB0337211.10
  Homologues of carbonic anhydrase (LOC_OS01G45274) = any of JcCB0237901.10, JcCB0099951.10

Members (9): JcCA0136421.10, JcCA0151501.10, JcCA0255951.10, JcCA0273051.10, JcCB0004891.30, JcCB0053231.10, JcCB0099951.10, JcCB0237901.10, JcCB0337211.10